Organism: Phaseolus vulgaris

Inferred computationally, by protein orthology, from the curated rice pathway; names of forms and residue numbers follow that pathway's proteins.

Steps (the source gives no order; links and order are inferred where one step's product is used by another):

Step 1. aspartate kinase plastidic
L-Asp + ATP => 4-Phospho-L-aspartate + ADP
Takes place in: plastid stroma
Catalysed by: aspartate kinase, aspartate kinase activity (EC 2.7.2.4)
Where:
  L-Asp = L-aspartate(1-)
  4-Phospho-L-aspartate = 4-phospho-L-aspartic acid
  aspartate kinase = any of LOC137837254, Homologues of bifunctional aspartokinase/homoserine dehydrogenase (LOC_OS08G25390.1)
  Homologues of bifunctional aspartokinase/homoserine dehydrogenase (LOC_OS08G25390.1) = any of LOC137836180, LOC137815289
Followed by: step 2

Step 2. aspartate-semialdehyde dehydrogenase plastidic
4-Phospho-L-aspartate + NADPH + H+ => L-Aspartate 4-semialdehyde + NADP+ + Pi
Takes place in: plastid stroma
Catalysed by: LOC137812977, aspartate-semialdehyde dehydrogenase (NADP+) activity (EC 1.2.1.11)
Where:
  L-Aspartate 4-semialdehyde = L-aspartic 4-semialdehyde
Follows, from another pathway: aspartate kinase
Followed by: step 3

Step 3. dihydrodipicolinate synthase plastidic
L-Aspartate 4-semialdehyde + PYR => 2,3-Dihydrodipicolinate + 2 H2O
Takes place in: plastid stroma
Catalysed by: Homologues of dihydrodipicolinate synthase (LOC_OS04G18200.1), amine-lyase activity (EC 4.3.3)
Where:
  PYR = pyruvate
  2,3-Dihydrodipicolinate = (S)-2,3-dihydrodipicolinic acid
  Homologues of dihydrodipicolinate synthase (LOC_OS04G18200.1) = any of DHDPS2, LOC137819066
Followed by: step 4

Step 4. dihydrodipicolinate reductase plastidic
2,3-Dihydrodipicolinate + H+ + NAD(P)H => L-2,3,4,5-Tetrahydrodipicolinate + NAD(P)+
Takes place in: plastid stroma
Catalysed by: dihydrodipicolinate reductase, 4-hydroxy-tetrahydrodipicolinate reductase activity (EC 1.17.1.8)
Where:
  NAD(P)H = any of NADH, NADPH
  L-2,3,4,5-Tetrahydrodipicolinate = (S)-2,3,4,5-tetrahydrodipicolinate(2-)
  NAD(P)+ = any of NAD+, NADP+
  dihydrodipicolinate reductase = any of Homologues of dihydrodipicolinate reductase (LOC_OS02G24020.1), CRR1
  Homologues of dihydrodipicolinate reductase (LOC_OS02G24020.1) = any of LOC137816302, LOC137819109
Follows, from another pathway: dihydrodipicolinate synthase
Followed by: step 5

Step 5. diaminopimelate aminotransferase plastidic
L-2,3,4,5-Tetrahydrodipicolinate + L-Glu + H2O => LL-2,6-Diaminopimelate + 2OG
Takes place in: plastid stroma
Catalysed by: diaminopimelate aminotransferase, transaminase activity (EC 2.6.1)
Where:
  L-Glu = L-glutamate(1-)
  LL-2,6-Diaminopimelate = LL-2,6-diaminopimelic acid
  2OG = 2-oxoglutarate(2-)
  diaminopimelate aminotransferase = any of LOC137826581, AGD2
Follows, from another pathway: dihydrodipicolinate reductase

Step 6. diaminopimelate decarboxylase plastidic
H+ + meso-diaminopimelate => CO2 + L-Lys
Takes place in: plastid stroma
Catalysed by: LOC137814453, diaminopimelate decarboxylase activity (EC 4.1.1.20)
Where:
  meso-diaminopimelate = meso-2,6-diaminopimelic acid
  L-Lys = L-lysinium(1+)

Participating genes (12): AGD2, CRR1, DHDPS2, LOC137812977, LOC137814453, LOC137815289, LOC137816302, LOC137819066, LOC137819109, LOC137826581, LOC137836180, LOC137837254

These steps make up the pathway: Lysine biosynthesis VI
Plant Reactome R-PVU-1119419; GO: obsolete L-lysine biosynthetic process via diaminopimelate (GO:0009089)

Parent pathway: Amino acid biosynthesis